stachyose degradation in Minicystis rosea
Subsystem of Minicystis-rosea (paromita98/RECONSTRUCTION-OF-GENOME-SCALE-METABOLIC-MODEL), a genome-scale metabolic model of Minicystis rosea. It holds 3 reactions and 1 gene.

- UDP-glucose ⇌ UDP-galactose in the cytosol. UDPglucose 4-epimerase (EC 5.1.3.2), encoded by NZ_CP016211_1_6254074_6255045.
- UDP-N-acetylglucosamine ⇌ UDP-N-acetyl-D-galactosamine in the cytosol. UDP-N-acetyl-D-glucosamine 4-epimerase (EC 5.1.3.2), encoded by NZ_CP016211_1_6254074_6255045.
- dTDPglucose ⇌ dTDP-galactose in the cytosol. dTDPglucose 4-epimerase (EC 5.1.3.2), encoded by NZ_CP016211_1_6254074_6255045.